Transport in Streptomyces griseoruber NRRL B 1818
Subsystem of EMBL GEMs Streptomyces griseoruber NRRL B 1818, a genome-scale metabolic model of Streptomyces griseoruber NRRL B 1818. It holds 104 reactions and 114 genes.
The model file names no subsystems; reactions are grouped by the subsystem or pathway that their identifiers have in BiGG, VMH, KEGG or MetaCyc, so a group may be only a fragment of its pathway.

reaction | equation | compartment | EC | gene rule | PMID
2HXMPt6: 2  hydroxymethyl phenol transport inout via proton symport | H+ [extracellular space] + 2 Hydroxymethyl phenol [extracellular space] <=> H+ [cytosol] + 2 Hydroxymethyl phenol [cytosol] | several | - | - | -
2PGLYCt6: 2 Phosphoglycolate transport inout via proton symport | H+ [extracellular space] + 2-Phosphoglycolate [extracellular space] <=> 2-Phosphoglycolate [cytosol] + H+ [cytosol] | several | - | - | -
3AMPt6: 3  AMP transport inout via proton symport | 3'-AMP [extracellular space] + H+ [extracellular space] <=> H+ [cytosol] + 3'-AMP [cytosol] | several | - | - | -
3CMPt6: 3  CMP transport in via proton symport | 3'-cmp [extracellular space] + H+ [extracellular space] <=> H+ [cytosol] + 3'-cmp [cytosol] | several | - | - | -
3GMPt6: Guanosine 3  phsophate transport inout via proton symport | 3'-GMP [extracellular space] + H+ [extracellular space] <=> H+ [cytosol] + 3'-GMP [cytosol] | several | - | - | -
3UMPt6: 3  UMP transport in via proton symport | 3'-UMP [extracellular space] + H+ [extracellular space] <=> H+ [cytosol] + 3'-UMP [cytosol] | several | - | - | -
4HTHRtex: 4-hydroxy-L-threonine transport | 4-Hydroxy-L-threonine [extracellular space] <=> 4-Hydroxy-L-threonine [periplasm] | several | - | WP_055634309.1 | -
5MTRt2: 5 Methylthio D ribose transport inout via proton symport | 5-Methylthio-D-ribose [extracellular space] + H+ [extracellular space] <=> 5-Methylthio-D-ribose [cytosol] + H+ [cytosol] | several | - | - | -
ABTt_1: L arabinitol transport via passive diffusion | L Arabinitol [extracellular space] <=> L Arabinitol [cytosol] | several | - | - | -
ACYSBMNt | Acetyl-cystine-bimane [cytosol] <=> Acetyl-cystine-bimane [extracellular space] | several | - | - | -
ADNt2: Adenosine transport in via proton symport | Adenosine [extracellular space] + H+ [extracellular space] => Adenosine [cytosol] + H+ [cytosol] | several | - | WP_055638134.1 | -
ARBabc: L-arabinose transport via ABC system | ATP [cytosol] + H2O [cytosol] + L-Arabinose [extracellular space] => ADP [cytosol] + L-Arabinose [cytosol] + H+ [cytosol] + Phosphate [cytosol] | several | 3.6.3.17 | WP_055636152.1 or (WP_055634470.1 and WP_055634576.1 and WP_055635506.1) | -
ARBTpts: Arbutin transport via PEPPyr PTS | Phosphoenolpyruvate [cytosol] + Arbutin [extracellular space] => Arbutin 6-phosphate [cytosol] + Pyruvate [cytosol] | several | - | - | -
ASNt2r: L asparagine reversible transport via proton symport | L-Asparagine [extracellular space] + H+ [extracellular space] <=> L-Asparagine [cytosol] + H+ [cytosol] | several | - | WP_055636162.1 | -
BALAt2r: Beta Alanine transport in via proton symport | Beta-Alanine [extracellular space] + H+ [extracellular space] => Beta-Alanine [cytosol] + H+ [cytosol] | several | - | WP_055631833.1 | -
BMNt | Bimane [cytosol] <=> Bimane [extracellular space] | several | - | - | -
BTDt_RR: R R  butanediol transport | R R 2 3 Butanediol [cytosol] <=> R R 2 3 Butanediol [extracellular space] | several | - | - | -
BUTSabc: Butanesulfonate transport via ABC system | ATP [cytosol] + H2O [cytosol] + Butanesulfonate [extracellular space] => ADP [cytosol] + H+ [cytosol] + Phosphate [cytosol] + Butanesulfonate [cytosol] | several | - | WP_055634942.1 and WP_055634944.1 and WP_055637395.1 | -
CD2abc1: Cadmium transport out via ABC system | ATP [cytosol] + Cadmium [cytosol] + H2O [cytosol] => ADP [cytosol] + H+ [cytosol] + Phosphate [cytosol] + Cadmium [extracellular space] | several | 3.6.3.46 | WP_099054077.1 | -
CHLabc: Choline transport via ABC system | ATP [cytosol] + H2O [cytosol] + Choline [extracellular space] => ADP [cytosol] + Choline [cytosol] + H+ [cytosol] + Phosphate [cytosol] | several | - | WP_055634690.1 and WP_055634692.1 and WP_079061436.1 and WP_099053985.1 | -
COBALTt5: Cobalt (Co+2) transport via diffusion (extracellular to cytoplasm) | Co2+ [cytosol] <=> Co2+ [extracellular space] | several | - | WP_055638629.1 | -
CRNabc: L-carnitine transport via ABC system | ATP [cytosol] + H2O [cytosol] + L-Carnitine [extracellular space] => ADP [cytosol] + L-Carnitine [cytosol] + H+ [cytosol] + Phosphate [cytosol] | several | - | WP_055634690.1 and WP_055634692.1 and WP_079061436.1 and WP_099053985.1 | -
CSNt2: Cytosine transport in via proton symport | Cytosine [extracellular space] + H+ [extracellular space] => Cytosine [cytosol] + H+ [cytosol] | several | - | WP_055638134.1 | -
DACTt3: Diacetyl transport out via proton antiport | H+ [extracellular space] + Diacetyl [cytosol] => H+ [cytosol] + Diacetyl [extracellular space] | several | - | - | -
DALAt2r: D-alanine transport via proton symport | D-Alanine [extracellular space] + H+ [extracellular space] <=> D-Alanine [cytosol] + H+ [cytosol] | several | - | WP_055638083.1 | -
DIPEPabc15: Dipeptide transport via ABC system  cgly | ATP [cytosol] + H2O [cytosol] + Cys-Gly [extracellular space] => ADP [cytosol] + Cys-Gly [cytosol] + H+ [cytosol] + Phosphate [cytosol] | several | - | WP_055633113.1 and WP_055635487.1 and WP_055635489.1 and WP_055635493.1 | -
DSERt2: D-serine transport via proton symport | H+ [extracellular space] + D-Serine [extracellular space] <=> H+ [cytosol] + D-Serine [cytosol] | several | - | WP_055638083.1 | -
DXYLUDtex: 1-deoxy-d-xyluose transport | 1-deoxy-D-xylulose [extracellular space] <=> 1-deoxy-D-xylulose [periplasm] | several | - | WP_055634309.1 | -
ETHSabc: Ethanesulfonate transport via ABC system | ATP [cytosol] + H2O [cytosol] + Ethanesulfonate [extracellular space] => ADP [cytosol] + H+ [cytosol] + Phosphate [cytosol] + Ethanesulfonate [cytosol] | several | - | WP_055634942.1 and WP_055634944.1 and WP_055637395.1 | -
FE2abc: Iron (II) transport via ABC system | ATP [cytosol] + H2O [cytosol] + Fe2+ [extracellular space] => ADP [cytosol] + Fe2+ [cytosol] + H+ [cytosol] + Phosphate [cytosol] | several | - | WP_055632589.1 or (WP_055631610.1 and WP_055637529.1) | -
FE3abc: Iron (III) transport via ABC system | ATP [cytosol] + H2O [cytosol] + Fe3+ [extracellular space] => ADP [cytosol] + Fe3+ [cytosol] + H+ [cytosol] + Phosphate [cytosol] | several | 3.6.3.30 | WP_055631610.1 and WP_055637529.1 | -
FE3t: Ferric iron uptake, plasma membrane | Fe3+ [extracellular space] => Fe3+ [cytosol] | several | - | WP_055636650.1 | -
FEDCabc: Iron  III  dicitrate transport via ABC system | ATP [cytosol] + H2O [cytosol] + 2 Citrate [extracellular space] + Fe3+ [extracellular space] => ADP [cytosol] + 2 Citrate [cytosol] + Fe3+ [cytosol] + H+ [cytosol] + Phosphate [cytosol] | several | - | WP_055631265.1 and WP_055631266.1 and WP_055631268.1 | -
FUMt2r: Fumarate reversible transport via symport | Fumarate [extracellular space] + H+ [extracellular space] <=> Fumarate [cytosol] + H+ [cytosol] | several | - | WP_055634605.1 or WP_055638046.1 | -
GALTpts: Galactitol transport via PEP:Pyr PTS | Phosphoenolpyruvate [cytosol] + Galactitol [extracellular space] => Galactitol 1-phosphate [cytosol] + Pyruvate [cytosol] | several | - | - | -
GLCpts: D-glucose transport via PEP:Pyr PTS | Phosphoenolpyruvate [cytosol] + D-Glucose [extracellular space] => D-Glucose 6-phosphate [cytosol] + Pyruvate [cytosol] | several | - | WP_055635131.1 | -
GLNabc: L-glutamine transport via ABC system | ATP [cytosol] + H2O [cytosol] + L-Glutamine [extracellular space] => ADP [cytosol] + L-Glutamine [cytosol] + H+ [cytosol] + Phosphate [cytosol] | several | 3.6.3.21 | WP_055635674.1 and WP_055637604.1 and WP_055638368.1 | -
GLUabc: L-glutamate transport via ABC system | ATP [cytosol] + H2O [cytosol] + L-Glutamate [extracellular space] => ADP [cytosol] + L-Glutamate [cytosol] + H+ [cytosol] + Phosphate [cytosol] | several | 3.6.3.21 | WP_055635675.1 and WP_055635693.1 | -
GLUCAN2abc: Glucan transport via ATP transporter | ATP [cytosol] + H2O [cytosol] + Beta-1,3/1,4-glucan (Barley, n=6, Glc beta1->3,4 Glc) [extracellular space] => ADP [cytosol] + H+ [cytosol] + Phosphate [cytosol] + Beta-1,3/1,4-glucan (Barley, n=6, Glc beta1->3,4 Glc) [cytosol] | several | - | - | -
GLUCANabc: Glucan transport via ATP transporter | ATP [cytosol] + H2O [cytosol] + Beta-1,3/1,4-glucan (Barley, n=4, Glc beta1->3,4 Glc) [extracellular space] => ADP [cytosol] + H+ [cytosol] + Phosphate [cytosol] + Beta-1,3/1,4-glucan (Barley, n=4, Glc beta1->3,4 Glc) [cytosol] | several | - | - | -
GLYBabc: Glycine betaine transport via ABC system | ATP [cytosol] + H2O [cytosol] + Glycine betaine [extracellular space] => ADP [cytosol] + Glycine betaine [cytosol] + H+ [cytosol] + Phosphate [cytosol] | several | - | (WP_055634391.1 and WP_055634569.1 and WP_055636450.1) or (WP_055634690.1 and WP_055634692.1 and WP_079061436.1 and WP_099053985.1) | -
GLYBt2r: Glycine betaine transport via proton symport, reversible | Glycine betaine [extracellular space] + H+ [extracellular space] <=> Glycine betaine [cytosol] + H+ [cytosol] | several | - | - | -
GLYC3Pabc: Sn-Glycerol 3-phosphate transport via ABC system | ATP [cytosol] + H2O [cytosol] + Glycerol 3-phosphate [extracellular space] => ADP [cytosol] + Glycerol 3-phosphate [cytosol] + H+ [cytosol] + Phosphate [cytosol] | several | 3.6.3.20 | (WP_055631340.1 and WP_055632227.1 and WP_055636115.1) or (WP_055633193.1 and WP_055634472.1 and WP_055634577.1 and WP_055638938.1) | -
GLYCt1: Glycerol transport via uniport (facilitated diffusion) | Glycerol [extracellular space] => Glycerol [cytosol] | several | - | WP_055636782.1 | -
HEXSabc: Hexanesulfonate transport via ABC system | ATP [cytosol] + H2O [cytosol] + Hexanesulfonate [extracellular space] => ADP [cytosol] + H+ [cytosol] + Phosphate [cytosol] + Hexanesulfonate [cytosol] | several | - | WP_055634942.1 and WP_055634944.1 and WP_055637395.1 | -
HISt2r: L histidine reversible transport via proton symport | H+ [extracellular space] + L-Histidine [extracellular space] <=> H+ [cytosol] + L-Histidine [cytosol] | several | - | WP_055634225.1 | -
HQNt6: Hydroquinone transport inout via proton symport | H+ [extracellular space] + Hydroquinone [extracellular space] <=> H+ [cytosol] + Hydroquinone [cytosol] | several | - | - | -
INSt2: Inosine transport in via proton symport | H+ [extracellular space] + Inosine [extracellular space] => H+ [cytosol] + Inosine [cytosol] | several | - | WP_055638134.1 | -
INSTt2: Inositol transport in via proton symport | H+ [extracellular space] + Myo-Inositol [extracellular space] <=> H+ [cytosol] + Myo-Inositol [cytosol] | several | - | WP_055631827.1 | -
ISTNTabc: Isethionate transport via ABC system | ATP [cytosol] + H2O [cytosol] + Isethionate [extracellular space] => ADP [cytosol] + H+ [cytosol] + Phosphate [cytosol] + Isethionate [cytosol] | several | - | WP_055634942.1 and WP_055634944.1 and WP_055637395.1 | -
LCTSabc: Lactose transport via ABC system (import) | ATP [cytosol] + H2O [cytosol] + Lactose [extracellular space] => ADP [cytosol] + H+ [cytosol] + Lactose [cytosol] + Phosphate [cytosol] | several | - | (WP_055632444.1 and WP_055634470.1 and WP_055634471.1) or (WP_055633429.1 and WP_055633430.1 and WP_055633431.1) | -
LCYSTabc: Cysteate transport via ABC system | ATP [cytosol] + H2O [cytosol] + L-Cysteate [extracellular space] => ADP [cytosol] + H+ [cytosol] + Phosphate [cytosol] + L-Cysteate [cytosol] | several | - | WP_055634942.1 and WP_055634944.1 and WP_055637395.1 | -
LEUabc: L-leucine transport via ABC system | ATP [cytosol] + H2O [cytosol] + L-Leucine [extracellular space] => ADP [cytosol] + H+ [cytosol] + L-Leucine [cytosol] + Phosphate [cytosol] | several | - | WP_055632556.1 and WP_055635602.1 and WP_055635604.1 and WP_055636459.1 and WP_055638893.1 | -
LMN2abc: Laminoribiose transport via ABC-transporter | ATP [cytosol] + H2O [cytosol] + Laminaribiose [extracellular space] => ADP [cytosol] + H+ [cytosol] + Phosphate [cytosol] + Laminaribiose [cytosol] | several | - | - | -
LYSt3r: L lysine transport out via proton antiport reversible | L-Lysine [cytosol] + H+ [extracellular space] => H+ [cytosol] + L-Lysine [extracellular space] | several | - | WP_055632025.1 | -
MALt2r: L malate reversible transport via proton symport | H+ [extracellular space] + L-Malate [extracellular space] <=> H+ [cytosol] + L-Malate [cytosol] | several | - | WP_055634605.1 or WP_055638046.1 | -
MALTabc: Maltose transport via ABC system | ATP [cytosol] + H2O [cytosol] + Maltose [extracellular space] => ADP [cytosol] + H+ [cytosol] + Maltose [cytosol] + Phosphate [cytosol] | several | 3.6.3.19 | (WP_055632227.1 and WP_055636562.1 and WP_055637984.1) or (WP_055633162.1 and WP_055637107.1 and WP_079062180.1) | -
MALTHPabc | ATP [cytosol] + H2O [cytosol] + Maltoheptaose [extracellular space] => ADP [cytosol] + H+ [cytosol] + Maltoheptaose [cytosol] + Phosphate [cytosol] | several | - | - | -
MALTpts: Maltose transport via PEP:Pyr PTS | Phosphoenolpyruvate [cytosol] + Maltose [extracellular space] => Maltose 6'-phosphate [cytosol] + Pyruvate [cytosol] | several | - | - | -
METabc: L-methionine transport via ABC system | ATP [cytosol] + H2O [cytosol] + L-Methionine [extracellular space] => ADP [cytosol] + H+ [cytosol] + L-Methionine [cytosol] + Phosphate [cytosol] | several | - | WP_055631576.1 and WP_055631577.1 and WP_055631578.1 | -
MGt5: Magnesium transport in/out via permease (no H+) | Magnesium [extracellular space] => Magnesium [cytosol] | several | - | WP_055636141.1 or WP_055638629.1 | -
MNabc: Manganese transport via ABC system | ATP [cytosol] + H2O [cytosol] + Mn2+ [extracellular space] => ADP [cytosol] + H+ [cytosol] + Mn2+ [cytosol] + Phosphate [cytosol] | several | 3.6.3.35 | WP_055631396.1 and WP_055631397.1 | -
MSO3abc: Methanesulfonate transport via ABC system | ATP [cytosol] + H2O [cytosol] + Methanesulfonate [extracellular space] => ADP [cytosol] + H+ [cytosol] + Methanesulfonate [cytosol] + Phosphate [cytosol] | several | - | WP_055634942.1 and WP_055634944.1 and WP_055637395.1 | -
NAt3_2: Sodium proton antiporter (H:NA is 2) | Sodium [cytosol] + 2 H+ [extracellular space] => 2 H+ [cytosol] + Sodium [extracellular space] | several | - | WP_055634497.1 | -
NIabc: Nickel transport via ABC system | ATP [cytosol] + H2O [cytosol] + Nickel [extracellular space] => ADP [cytosol] + H+ [cytosol] + Nickel [cytosol] + Phosphate [cytosol] | several | 3.6.3.24 | WP_055634716.1 | -
NO3t7: Nitrate transport in via nitrite antiport | Nitrite [cytosol] + Nitrate [extracellular space] => Nitrate [cytosol] + Nitrite [extracellular space] | several | - | WP_055633619.1 | -
OAO5t3pp: O-antigen unit (O5) translocase | H+ [periplasm] + Undecaprenyl diphosphate galactose-rhamnose-mannose-abequose-acetyl [cytosol] => H+ [cytosol] + Undecaprenyl diphosphate galactose-rhamnose-mannose-abequose-acetyl [periplasm] | several | - | - | -
OAO5t3ex: O-antigen unit (O5) translocase | Undecaprenyl diphosphate galactose-rhamnose-mannose-abequose-acetyl [periplasm] => Undecaprenyl diphosphate galactose-rhamnose-mannose-abequose-acetyl [extracellular space] | several | - | - | -
PDIMAT: Pdima translocase | Phthiocerol dimycocerosate A (Mtb) [cytosol] => Phthiocerol dimycocerosate A (Mtb) [extracellular space] | several | - | - | -
PIabc: Phosphate transport via ABC system | ATP [cytosol] + H2O [cytosol] + Phosphate [extracellular space] => ADP [cytosol] + H+ [cytosol] + 2 Phosphate [cytosol] | several | 3.6.3.27 | WP_055631283.1 or WP_055638195.1 | -
PROabc: L-proline transport via ABC system | ATP [cytosol] + H2O [cytosol] + L-Proline [extracellular space] => ADP [cytosol] + H+ [cytosol] + Phosphate [cytosol] + L-Proline [cytosol] | several | - | (WP_055634391.1 and WP_055634569.1 and WP_055636450.1) or (WP_055634690.1 and WP_055634692.1 and WP_079061436.1 and WP_099053985.1) | -
PTRCabc: Putrescine transport via ABC system | ATP [cytosol] + H2O [cytosol] + Putrescine [extracellular space] => ADP [cytosol] + H+ [cytosol] + Phosphate [cytosol] + Putrescine [cytosol] | several | 3.6.3.31 | WP_055635010.1 and WP_055635011.1 and WP_055635012.1 and WP_099054065.1 | -
AGMPTRCtpp: Agmatine/putrescine antiporter (periplasm) | Putrescine [cytosol] + Agmatine [periplasm] <=> Agmatine [cytosol] + Putrescine [periplasm] | several | - | - | -
RAFFINt2: Raffinose transport in via proton symport | H+ [extracellular space] + Raffinose [extracellular space] => H+ [cytosol] + Raffinose [cytosol] | several | - | - | -
SKMt2 | H+ [extracellular space] + Shikimate [extracellular space] <=> H+ [cytosol] + Shikimate [cytosol] | several | - | WP_055635810.1 | -
SO4t2: Sulfate transport in via proton symport | H+ [extracellular space] + Sulfate [extracellular space] => H+ [cytosol] + Sulfate [cytosol] | several | - | WP_055633513.1 | -
SPMDabc: Spermidine transport via ABC system | ATP [cytosol] + H2O [cytosol] + Spermidine [extracellular space] => ADP [cytosol] + H+ [cytosol] + Phosphate [cytosol] + Spermidine [cytosol] | several | 3.6.3.31 | WP_055635010.1 and WP_055635011.1 and WP_055635012.1 and WP_099054065.1 | -
St: Sulfur diffusion | Sulfur [extracellular space] <=> Sulfur [cytosol] | several | - | none (spontaneous) | -
SULAabc: Sulfoacetate transport via ABC system | ATP [cytosol] + H2O [cytosol] + Sulfoacetate [extracellular space] => ADP [cytosol] + H+ [cytosol] + Phosphate [cytosol] + Sulfoacetate [cytosol] | several | - | WP_055634942.1 and WP_055634944.1 and WP_055637395.1 | -
SULabc: Sulfate transport via ABC system | ATP [cytosol] + H2O [cytosol] + Sulfate [extracellular space] => ADP [cytosol] + H+ [cytosol] + Phosphate [cytosol] + Sulfate [cytosol] | several | 3.6.3.25 | WP_055637515.1 | -
TARTRt7: Tartrate/succinate antiporter | Succinate [cytosol] + L-tartrate [extracellular space] <=> L-tartrate [cytosol] + Succinate [extracellular space] | several | - | - | -
TAURabc: Taurine transport via ABC system | ATP [cytosol] + H2O [cytosol] + Taurine [extracellular space] => ADP [cytosol] + H+ [cytosol] + Phosphate [cytosol] + Taurine [cytosol] | several | 3.6.3.36 | WP_055634942.1 and WP_055634944.1 and WP_055637395.1 | -
THRt2r: L threonine reversible transport via proton symport | H+ [extracellular space] + L-Threonine [extracellular space] <=> H+ [cytosol] + L-Threonine [cytosol] | several | - | WP_055637901.1 | -
TSULabc: Thiosulfate transport via ABC system | ATP [cytosol] + H2O [cytosol] + Thiosulfate [extracellular space] => ADP [cytosol] + H+ [cytosol] + Phosphate [cytosol] + Thiosulfate [cytosol] | several | 3.6.3.25 | WP_055637515.1 | -
URAt2: Uracil transport in via proton symport | H+ [extracellular space] + Uracil [extracellular space] => H+ [cytosol] + Uracil [cytosol] | several | - | WP_055638805.1 or WP_099054078.1 | -
URATEt_1: Urate permease | H+ [extracellular space] + Urate [extracellular space] <=> H+ [cytosol] + Urate [cytosol] | several | - | WP_055637061.1 | -
XANt2: Xanthine transport in via proton symport | H+ [extracellular space] + Xanthine [extracellular space] => H+ [cytosol] + Xanthine [cytosol] | several | - | WP_055637061.1 | -
XYL3abc: Xylotriose ABC transport | ATP [cytosol] + H2O [cytosol] + Xylotriose [extracellular space] => ADP [cytosol] + H+ [cytosol] + Phosphate [cytosol] + Xylotriose [cytosol] | several | - | - | -
XYLabc: D-xylose transport via ABC system | ATP [cytosol] + H2O [cytosol] + D-Xylose [extracellular space] => ADP [cytosol] + H+ [cytosol] + Phosphate [cytosol] + D-Xylose [cytosol] | several | - | (WP_055633507.1 and WP_055635321.1 and WP_055635324.1) or (WP_055636345.1 and WP_055636346.1 and WP_079061523.1) | -
XYLANabc: Oligo-xylan ABC transport | ATP [cytosol] + H2O [cytosol] + Xylan (4 backbone units, 1 glcur side chain) [extracellular space] => ADP [cytosol] + H+ [cytosol] + Phosphate [cytosol] + Xylan (4 backbone units, 1 glcur side chain) [cytosol] | several | - | - | -
XYLBabc: Xylobiose ABC transport | ATP [cytosol] + H2O [cytosol] + Xylobiose [extracellular space] => ADP [cytosol] + H+ [cytosol] + Phosphate [cytosol] + Xylobiose [cytosol] | several | - | - | -
CA2abc1: Calcium efflux  via ABC system | ATP [cytosol] + Calcium [cytosol] + H2O [cytosol] => ADP [cytosol] + H+ [cytosol] + Phosphate [cytosol] + Calcium [extracellular space] | several | 3.6.3, 3.6.3.8 | WP_079061760.1 | -
CAt4: Calcium transport inout via proton antiporter | Calcium [cytosol] + H+ [extracellular space] <=> H+ [cytosol] + Calcium [extracellular space] | several | - | WP_055635807.1 | -
CITt14: Citrate transport in via Ca complex | Calcium [extracellular space] + Citrate [extracellular space] + H+ [extracellular space] => Calcium [cytosol] + Citrate [cytosol] + H+ [cytosol] | several | - | WP_055635418.1 | -
CD2t4: Cadminum transport out via antiport | Cadmium [cytosol] + H+ [extracellular space] + Potassium [extracellular space] => H+ [cytosol] + Potassium [cytosol] + Cadmium [extracellular space] | several | - | WP_055635854.1 | -
NAKtr | Potassium [cytosol] + Sodium [extracellular space] => Sodium [cytosol] + Potassium [extracellular space] | several | - | WP_055632307.1 | -
Kabc: Potassium ABC transporter | ATP [cytosol] + H2O [cytosol] + Potassium [extracellular space] => ADP [cytosol] + H+ [cytosol] + Potassium [cytosol] + Phosphate [cytosol] | several | 3.6.3.12 | WP_055631477.1 and WP_055631478.1 and WP_055631546.1 | -
Kt1: Potassium transport via uniport (facilitated diffusion) | Potassium [extracellular space] => Potassium [cytosol] | several | - | WP_055632987.1 | -
ZN2t4: Zinc transport out via antiport | Zinc [cytosol] + H+ [extracellular space] + Potassium [extracellular space] => H+ [cytosol] + Potassium [cytosol] + Zinc [extracellular space] | several | - | WP_055635854.1 | -
ZNabc: Zinc transport via ABC system | ATP [cytosol] + H2O [cytosol] + Zinc [extracellular space] => ADP [cytosol] + H+ [cytosol] + Phosphate [cytosol] + Zinc [cytosol] | several | 3.6.3.5 | (WP_055631396.1 and WP_055631397.1) or (WP_055631395.1 and WP_055631397.1 and WP_079061501.1) | -
Cuabc: Copper transport via ABC system | ATP [cytosol] + H2O [cytosol] + Cu2+ [extracellular space] => ADP [cytosol] + Cu2+ [cytosol] + H+ [cytosol] + Phosphate [cytosol] | several | 3.6.3.4 | WP_055637270.1 | -
Cut1: Copper export via ATPase | ATP [cytosol] + Cu2+ [cytosol] + H2O [cytosol] => ADP [cytosol] + H+ [cytosol] + Phosphate [cytosol] + Cu2+ [extracellular space] | several | 3.6.3.4 | WP_055632238.1 or WP_055637270.1 | -
RIBabc: D-ribose transport via ABC system | ATP [cytosol] + H2O [cytosol] + D-Ribose [extracellular space] => ADP [cytosol] + H+ [cytosol] + Phosphate [cytosol] + D-Ribose [cytosol] | several | 3.6.3.17 | (WP_055635324.1 and WP_055635670.1 and WP_055638992.1 and WP_063788889.1) or (WP_055638874.1 and WP_055638875.1 and WP_055638876.1 and WP_055638878.1) | -
RIBabc1: D ribose transport out via ABC system | ATP [cytosol] + H2O [cytosol] + D-Ribose [cytosol] => ADP [cytosol] + H+ [cytosol] + Phosphate [cytosol] + D-Ribose [extracellular space] | several | - | WP_055635324.1 and WP_055635670.1 and WP_055638992.1 and WP_063788889.1 | -